# Photosynthesis > photophosphorylation > photosystem II > PS-II complex > oxygen-evolving center (OEC) extrinsic components > component OEC23/PsbP

Organism: Tripterygium wilfordii
Source: MapMan bin assignment (PLAZA 5.0)

Genes assigned to this bin (2):
- TWI23G0402
- TWI14G0595

Identifier: 1.1.1.2.2.2
Parent bin: Photosynthesis > photophosphorylation > photosystem II > PS-II complex > oxygen-evolving center (OEC) extrinsic components
